Organism: Xylaria flabelliformis. Proteins placed by automatic annotation (unreviewed entries).

Other members. Genes: FHL15_011001 (A0A553HJK5)

Pathway: GMP biosynthesis (purine metabolism) in Xylaria flabelliformis.
